One subsystem of AGORA2 Fusicatenibacter saccharivorans ERR1022307, a genome-scale metabolic model of Fusicatenibacter saccharivorans ERR1022307, version 2.01: 36 reactions and 19 genes.

1. Adenylate Kinase, EC 2.7.4.3
   AMP + ATP <-> 2 ADP  (cytosol)
   Genes: ERR1022307.contigs.RAST.CDS.2690

2. Adenylosuccinate Synthase, EC 6.3.4.4
   L-aspartate + GTP + IMP -> N6-(1,2-Dicarboxyethyl)-AMP + GDP + 2 H+ + phosphate  (cytosol)
   Genes: ERR1022307.contigs.RAST.CDS.3032

3. 3, 5-Bisphosphate Nucleotidase, EC 3.1.3.7, 3.1.3.97
   H2O + adenosine 3,5-bismonophosphate(4-) -> AMP + phosphate  (cytosol)

4. ATPcytidine 5-Phosphotransferase, EC 2.7.1.213, 2.7.1.48
   ATP + Cytidine -> ADP + CMP + H+  (cytosol)
   Genes: ERR1022307.contigs.RAST.CDS.269 or ERR1022307.contigs.RAST.CDS.655

5. cytidine kinase (GTP), EC 2.7.1.213, 2.7.1.48
   Cytidine + GTP -> CMP + GDP + H+  (cytosol)
   Genes: ERR1022307.contigs.RAST.CDS.269 or ERR1022307.contigs.RAST.CDS.655

6. ITPcytidine 5-phosphotransferase, EC 2.7.4.14
   Cytidine + ITP(3-) -> CMP + H+ + IDP(3-)  (cytosol)
   Genes: ERR1022307.contigs.RAST.CDS.2188 or ERR1022307.contigs.RAST.CDS.2421 or ERR1022307.contigs.RAST.CDS.1212 or ERR1022307.contigs.RAST.CDS.1467

7. Cytidylate Kinase (CMP), EC 2.7.4.14, 2.7.4.25
   ATP + CMP <-> ADP + CDP  (cytosol)
   Genes: ERR1022307.contigs.RAST.CDS.1467 or ERR1022307.contigs.RAST.CDS.1212 or ERR1022307.contigs.RAST.CDS.2421 or ERR1022307.contigs.RAST.CDS.2188

8. Nucleoside-Diphosphate Kinase (ATP:CDP), EC 2.7.4.6
   ATP + CDP <-> ADP + CTP  (cytosol)

9. ribonucleoside-triphosphate reductase (CTP), EC 1.17.4.2
   CTP + Reduced thioredoxin -> dCTP + H2O + Oxidized thioredoxin  (cytosol)
   Genes: ERR1022307.contigs.RAST.CDS.2996 or ERR1022307.contigs.RAST.CDS.902

10. Cytidylate Kinase (dCMP), EC 2.7.4.13, 2.7.4.14, 2.7.4.25
   ATP + dCMP <-> ADP + dCDP  (cytosol)
   Genes: ERR1022307.contigs.RAST.CDS.1467 or ERR1022307.contigs.RAST.CDS.1212 or ERR1022307.contigs.RAST.CDS.2421 or ERR1022307.contigs.RAST.CDS.2188

11. Deoxyguanylate Kinase (dGMP:ATP), EC 2.7.4.12, 2.7.4.13, 2.7.4.8
   ATP + dGMP <-> ADP + dGDP  (cytosol)
   Genes: ERR1022307.contigs.RAST.CDS.1949 or ERR1022307.contigs.RAST.CDS.483

12. Deoxyuridine Kinase (ATP:Deoxyuridine), EC 2.7.1.145, 2.7.1.21
   ATP + Deoxyuridine -> ADP + dUMP + H+  (cytosol)
   Genes: ERR1022307.contigs.RAST.CDS.3190

13. Deoxyuridine Phosphorylase, EC 2.4.2.1, 2.4.2.2, 2.4.2.3, 2.4.2.4
   Deoxyuridine + phosphate <-> 2-Deoxy-D-ribose 1-phosphate + uracil  (cytosol)
   Genes: ERR1022307.contigs.RAST.CDS.277

14. Guanosine ribohydrolase, EC 3.2.2.1
   Guanosine + H2O -> Guanine + D-ribose  (cytosol)
   Genes: ERR1022307.contigs.RAST.CDS.1355

15. IMP Dehydrogenase, EC 1.1.1.205
   H2O + IMP + NAD+ -> H+ + NADH + Xanthosine 5-phosphate  (cytosol)
   Genes: ERR1022307.contigs.RAST.CDS.3402

16. GMP Synthase, EC 6.3.5.2
   ATP + L-glutamine + H2O + Xanthosine 5-phosphate -> AMP + L-glutamate + GMP + 2 H+ + Diphosphate  (cytosol)
   Genes: ERR1022307.contigs.RAST.CDS.3520

17. Guanylate Kinase (GMP:ATP), EC 2.7.4.8
   ATP + GMP <-> ADP + GDP  (cytosol)
   Genes: ERR1022307.contigs.RAST.CDS.1949 or ERR1022307.contigs.RAST.CDS.483

18. guanylate kinase (GMPdATP), EC 2.7.4.8
   dATP + GMP <-> dADP + GDP  (cytosol)
   Genes: ERR1022307.contigs.RAST.CDS.483 or ERR1022307.contigs.RAST.CDS.1949

19. ATP:AMP Phosphotransferase Ec:2.7.4.11
   ATP + dAMP(2-) <-> ADP + dADP  (cytosol)
   Genes: ERR1022307.contigs.RAST.CDS.2690

20. Inosine hydrolase, EC 3.2.2.8
   H2O + Inosine -> Hypoxanthine + D-ribose  (cytosol)
   Genes: ERR1022307.contigs.RAST.CDS.1355

21. Nucleoside-Diphosphate Kinase (ATP:GDP), EC 2.7.4.6
   ATP + GDP <-> ADP + GTP  (cytosol)

22. Nucleoside-Diphosphate Kinase (ATP:UDP), EC 2.7.4.6
   ATP + UDP <-> ADP + UTP  (cytosol)

23. CTP Synthase (NH3), EC 6.3.4.2
   ATP + Ammonium + UTP -> ADP + CTP + 2 H+ + phosphate  (cytosol)
   Genes: ERR1022307.contigs.RAST.CDS.472

24. UTPcytidine 5-phosphotransferase, EC 2.7.1.48
   Cytidine + UTP -> CMP + H+ + UDP  (cytosol)
   Genes: ERR1022307.contigs.RAST.CDS.269 or ERR1022307.contigs.RAST.CDS.655

25. ribonucleoside-triphosphate reductase (UTP), EC 1.17.4.2
   Reduced thioredoxin + UTP -> dUTP + H2O + Oxidized thioredoxin  (cytosol)
   Genes: ERR1022307.contigs.RAST.CDS.2996 or ERR1022307.contigs.RAST.CDS.902

26. Purine-Nucleoside Phosphorylase (Adenosine), EC 2.4.2.1
   Adenosine + phosphate <-> Adenine + alpha-D-Ribose 1-phosphate  (cytosol)
   Genes: ERR1022307.contigs.RAST.CDS.277

27. Purine-Nucleoside Phosphorylase (Xanthosine), EC 2.4.2.-, 2.4.2.1
   phosphate + xanthosine <-> alpha-D-Ribose 1-phosphate + Xanthine  (cytosol)
   Genes: ERR1022307.contigs.RAST.CDS.277

28. ribonucleoside-triphosphate reductase (ATP), EC 1.17.4.2
   ATP + Reduced thioredoxin -> dATP + H2O + Oxidized thioredoxin  (cytosol)
   Genes: ERR1022307.contigs.RAST.CDS.2996 or ERR1022307.contigs.RAST.CDS.902

29. ribonucleoside-triphosphate reductase (GTP), EC 1.17.4.2
   GTP + Reduced thioredoxin -> dGTP + H2O + Oxidized thioredoxin  (cytosol)
   Genes: ERR1022307.contigs.RAST.CDS.902 or ERR1022307.contigs.RAST.CDS.2996

30. Nucleoside triphosphate tripolyhydrolase, EC 3.1.5.1
   dGTP + H2O -> Deoxyguanosine + triphosphate(5-)  (cytosol)
   Genes: ERR1022307.contigs.RAST.CDS.651

31. adenylate kinase (Inorganic triphosphate), EC 2.7.4.3
   AMP + triphosphate(5-) <-> ADP + Diphosphate  (cytosol)
   Genes: ERR1022307.contigs.RAST.CDS.2690

32. Thymidine Kinase (ATP:Thymidine), EC 2.7.1.145, 2.7.1.21
   ATP + Thymidine -> ADP + dTMP + H+  (cytosol)
   Genes: ERR1022307.contigs.RAST.CDS.3190

33. DTMP Kinase, EC 2.7.4.12, 2.7.4.13, 2.7.4.9
   ATP + dTMP -> ADP + dTDP  (cytosol)

34. Nucleoside-Diphosphate Kinase (ATP:dTDP), EC 2.7.4.6
   ATP + dTDP <-> ADP + dTTP  (cytosol)

35. UMP Kinase, EC 2.7.4.14, 2.7.4.22, 2.7.4.4
   ATP + UMP <-> ADP + UDP  (cytosol)

36. Xanthosine hydrolase, EC 3.2.2.8
   H2O + xanthosine -> D-ribose + Xanthine  (cytosol)
   Genes: ERR1022307.contigs.RAST.CDS.1355

Genes: ERR1022307.contigs.RAST.CDS.2690, ERR1022307.contigs.RAST.CDS.3032, ERR1022307.contigs.RAST.CDS.472, ERR1022307.contigs.RAST.CDS.269, ERR1022307.contigs.RAST.CDS.655, ERR1022307.contigs.RAST.CDS.2188, ERR1022307.contigs.RAST.CDS.2421, ERR1022307.contigs.RAST.CDS.1212, ERR1022307.contigs.RAST.CDS.1467, ERR1022307.contigs.RAST.CDS.1949, ERR1022307.contigs.RAST.CDS.483, ERR1022307.contigs.RAST.CDS.3190, ERR1022307.contigs.RAST.CDS.277, ERR1022307.contigs.RAST.CDS.3520, ERR1022307.contigs.RAST.CDS.1355, ERR1022307.contigs.RAST.CDS.3402, ERR1022307.contigs.RAST.CDS.651, ERR1022307.contigs.RAST.CDS.2996, ERR1022307.contigs.RAST.CDS.902

Subsystem: Nucleotide interconversion